Organism: Ramularia collo-cygni. Proteins placed by automatic annotation (unreviewed entries).

Member: pyridoxal 5'-phosphate synthase (glutamine hydrolyzing) (EC 4.3.3.6). Genes: RCC_07086 (A0A2D3VEG5)
  aldehydo-D-ribose 5-phosphate + D-glyceraldehyde 3-phosphate + L-glutamine = pyridoxal 5'-phosphate + L-glutamate + phosphate + 3 H2O + H(+) [RHEA:31507]

Pathway: pyridoxal 5'-phosphate biosynthesis (cofactor biosynthesis) in Ramularia collo-cygni.
